Organism: Corynebacterium wankanglinii. Proteins placed by automatic annotation (unreviewed entries).

Sub-pathway: heme O from protoheme
Step 1 of 1: heme o synthase (EC 2.5.1.141). Genes: ctaB (HMA55_03525, A0A7V9A199)
  heme b + (2E,6E)-farnesyl diphosphate + H2O = Fe(II)-heme o + diphosphate [RHEA:28070]

Pathway: heme O biosynthesis (porphyrin-containing compound metabolism) in Corynebacterium wankanglinii.
